Alanine, aspartate and glutamate metabolism - Geobacillus thermoleovorans KCTC 3570
KEGG pathway gtk00250
Organism: Geobacillus thermoleovorans KCTC 3570 (Prokaryotes > Bacteria > Bacilli > Geobacillus)
Derived from the reference map by orthology, which does not show that the pathway is active here.
Class: Metabolism > Amino acid metabolism

Reactions
  L-Glutamate <=> Ammonia + 2-Oxoglutarate. L-Glutamate + NAD+ + H2O <=> 2-Oxoglutarate + Ammonia + NADH + H+ (R00243, EC 1.4.1.2). Catalysed by glutamate dehydrogenase: GT3570_00965, GT3570_10650.
  L-Glutamate <=> Ammonia + 2-Oxoglutarate. L-Glutamate + NADP+ + H2O <=> 2-Oxoglutarate + Ammonia + NADPH + H+ (R00248, EC 1.4.1.13). Catalysed by glutamate synthase (NADPH) large chain: GT3570_06860; glutamate synthase (NADPH) small chain: GT3570_06865.
  L-Glutamine + 2-Oxoglutarate => L-Glutamate. 2 L-Glutamate + NADP+ <=> L-Glutamine + 2-Oxoglutarate + NADPH + H+ (R00114, EC 1.4.1.13). Catalysed by glutamate synthase (NADPH) large chain: GT3570_06860; glutamate synthase (NADPH) small chain: GT3570_06865.
  L-Glutamate => L-Glutamine. ATP + L-Glutamate + Ammonia <=> ADP + Orthophosphate + L-Glutamine (R00253, EC 6.3.1.2). Catalysed by glutamine synthetase: GT3570_06290, GT3570_07880.
  L-Glutamine => Ammonia + L-Glutamate. L-Glutamine + H2O <=> L-Glutamate + Ammonia (R00256, EC 3.5.1.2, 6.3.5.5). Catalysed by glutaminase: GT3570_10085; carbamoyl-phosphate synthase large subunit: GT3570_03885, GT3570_05415, GT3570_15245; carbamoyl-phosphate synthase small subunit: GT3570_03880, GT3570_05410; phosphoribosylformylglycinamidine synthase subunit PurQ / glutaminase: GT3570_01435.
  L-Glutamine => Carbamoyl phosphate. 2 ATP + L-Glutamine + HCO3- + H2O <=> 2 ADP + Orthophosphate + L-Glutamate + Carbamoyl phosphate (R00575, EC 6.3.5.5). Catalysed by carbamoyl-phosphate synthase large subunit: GT3570_03885, GT3570_05415, GT3570_15245; carbamoyl-phosphate synthase small subunit: GT3570_03880, GT3570_05410.
  2-Oxoglutaramate => 2-Oxoglutarate. 2-Oxoglutaramate + H2O <=> 2-Oxoglutarate + Ammonia (R00269, EC 3.5.1.3). Catalysed by omega-amidase: GT3570_04580.
  L-Glutamine => D-Glucosamine 6-phosphate. L-Glutamine + D-Fructose 6-phosphate <=> L-Glutamate + D-Glucosamine 6-phosphate (R00768, EC 2.6.1.16). Catalysed by glutamine---fructose-6-phosphate transaminase (isomerizing): GT3570_00885.
  L-Glutamine => 5-Phosphoribosylamine. 5-Phosphoribosylamine + Diphosphate + L-Glutamate <=> L-Glutamine + 5-Phospho-alpha-D-ribose 1-diphosphate + H2O (R01072, EC 2.4.2.14). Catalysed by amidophosphoribosyltransferase: GT3570_01445.
  (S)-1-Pyrroline-5-carboxylate <=> L-Glutamate. (S)-1-Pyrroline-5-carboxylate + NAD+ + 2 H2O <=> L-Glutamate + NADH + H+ (R00707, EC 1.2.1.88). Catalysed by 1-pyrroline-5-carboxylate dehydrogenase: GT3570_00955.
  (S)-1-Pyrroline-5-carboxylate <=> L-Glutamate. (S)-1-Pyrroline-5-carboxylate + NADP+ + 2 H2O <=> L-Glutamate + NADPH + H+ (R00708, EC 1.2.1.88). Catalysed by 1-pyrroline-5-carboxylate dehydrogenase: GT3570_00955.
  Pyruvate => L-Alanine. L-Alanine + NAD+ + H2O <=> Pyruvate + Ammonia + NADH + H+ (R00396, EC 1.4.1.1). Catalysed by alanine dehydrogenase: GT3570_13495, GT3570_16895.
  2-Oxosuccinamate => Oxaloacetate. 2-Oxosuccinamate + H2O <=> Oxaloacetate + Ammonia (R00348, EC 3.5.1.3). Catalysed by omega-amidase: GT3570_04580.
  L-Aspartate <=> Oxaloacetate. L-Aspartate + 2-Oxoglutarate <=> Oxaloacetate + L-Glutamate (R00355, EC 2.6.1.1). Catalysed by aspartate aminotransferase: GT3570_10330.
  L-Aspartate => Oxaloacetate. L-Aspartate + H2O + Oxygen <=> Oxaloacetate + Ammonia + Hydrogen peroxide (R00357, EC 1.4.3.16). Catalysed by L-aspartate oxidase: GT3570_12740.
  L-Asparagine => L-Aspartate. L-Asparagine + H2O <=> L-Aspartate + Ammonia (R00485, EC 3.5.1.1). Catalysed by L-asparaginase: GT3570_10640.
  L-Aspartate <=> L-Asparagine. ATP + L-Aspartate + L-Glutamine + H2O <=> AMP + Diphosphate + L-Asparagine + L-Glutamate (R00578, EC 6.3.5.4). Catalysed by asparagine synthase (glutamine-hydrolysing): GT3570_03370, GT3570_04380.
  L-Aspartate => N6-(1,2-Dicarboxyethyl)-AMP. GTP + IMP + L-Aspartate <=> GDP + Orthophosphate + N6-(1,2-Dicarboxyethyl)-AMP (R01135, EC 6.3.4.4). Catalysed by adenylosuccinate synthase: GT3570_17035.
  N6-(1,2-Dicarboxyethyl)-AMP => Fumarate. N6-(1,2-Dicarboxyethyl)-AMP <=> Fumarate + AMP (R01083, EC 4.3.2.2). Catalysed by adenylosuccinate lyase: GT3570_01420.
  L-Aspartate => N-Carbamoyl-L-aspartate. Carbamoyl phosphate + L-Aspartate <=> Orthophosphate + N-Carbamoyl-L-aspartate (R01397, EC 2.1.3.2). Catalysed by aspartate carbamoyltransferase catalytic subunit: GT3570_05400.
  L-Aspartate => N-(L-Arginino)succinate. ATP + L-Citrulline + L-Aspartate <=> AMP + Diphosphate + N-(L-Arginino)succinate (R01954, EC 6.3.4.5). Catalysed by argininosuccinate synthase: GT3570_13515.
  N-(L-Arginino)succinate => Fumarate. N-(L-Arginino)succinate <=> Fumarate + L-Arginine (R01086, EC 4.3.2.1). Catalysed by argininosuccinate lyase: GT3570_13510.
